Lipoprotein biosynthesis (signal peptide cleavage) in Actinomyces johnsonii F0542

Class: Protein modification. Proteins placed by automatic annotation (unreviewed entries).

Other members. Genes: lspA (HMPREF1979_02152, U1RT59)
